Pathway: Vitamin B6 metabolism - Pseudomonas kribbensis
KEGG pathway pke00750
Organism: Pseudomonas kribbensis (Prokaryotes > Bacteria > other Gammaproteobacteria > Pseudomonas)
Projected from a reference pathway through KEGG orthologs, so not all of it need apply to this organism.
Only part of this genome's gene assignments is listed here.
Class: Metabolism > Metabolism of cofactors and vitamins

Pyridoxal phosphate biosynthesis, erythrose-4P => pyridoxal-P (module M00124, complete in this genome):
1) D-Erythrose 4-phosphate <=> 4-Phospho-D-erythronate. D-Erythrose 4-phosphate + NAD+ + H2O <=> 4-Phospho-D-erythronate + NADH + H+ (R01825, EC 1.2.1.72). Catalysed by D-erythrose 4-phosphate dehydrogenase: epd (DLD99_26830).
2) 4-Phospho-D-erythronate <=> 2-Oxo-3-hydroxy-4-phosphobutanoate. 4-Phospho-D-erythronate + NAD+ <=> 2-Oxo-3-hydroxy-4-phosphobutanoate + NADH + H+ (R04210, EC 1.1.1.290). Catalysed by erythronate-4-phosphate dehydrogenase: DLD99_19420.
3) 2-Oxo-3-hydroxy-4-phosphobutanoate <=> O-Phospho-4-hydroxy-L-threonine. O-Phospho-4-hydroxy-L-threonine + 2-Oxoglutarate <=> 2-Oxo-3-hydroxy-4-phosphobutanoate + L-Glutamate (R05085, EC 2.6.1.52). Catalysed by phosphoserine aminotransferase: DLD99_20435.
4) O-Phospho-4-hydroxy-L-threonine => 2-Amino-3-oxo-4-phosphonooxybutyrate. O-Phospho-4-hydroxy-L-threonine + NAD+ <=> 2-Amino-3-oxo-4-phosphonooxybutyrate + NADH + H+ (R05681, EC 1.1.1.262). Catalysed by 4-hydroxythreonine-4-phosphate dehydrogenase: pdxA (DLD99_26205).
5) 2-Amino-3-oxo-4-phosphonooxybutyrate => 3-Amino-2-oxopropyl phosphate. 2-Amino-3-oxo-4-phosphonooxybutyrate <=> 3-Amino-2-oxopropyl phosphate + CO2 (R07406, EC 1.1.1.262). Catalysed by 4-hydroxythreonine-4-phosphate dehydrogenase: pdxA.
6) 3-Amino-2-oxopropyl phosphate => Pyridoxine phosphate. 3-Amino-2-oxopropyl phosphate + 1-Deoxy-D-xylulose 5-phosphate <=> Pyridoxine phosphate + Orthophosphate + 2 H2O (R05838, EC 2.6.99.2). Catalysed by pyridoxine 5-phosphate synthase: DLD99_05355.
7) Pyridoxine phosphate => Pyridoxal phosphate. Pyridoxine phosphate + Oxygen <=> Hydrogen peroxide + Pyridoxal phosphate (R00278, EC 1.4.3.5). Catalysed by pyridoxamine 5'-phosphate oxidase: pdxH (DLD99_06900).

Further reactions:
  O-Phospho-4-hydroxy-L-threonine => 4-Hydroxy-L-threonine. O-Phospho-4-hydroxy-L-threonine + H2O <=> 4-Hydroxy-L-threonine + Orthophosphate (R05086, EC 4.2.3.1). Catalysed by threonine synthase: DLD99_05505, DLD99_06085.
  Pyridoxal => Pyridoxal phosphate. ATP + Pyridoxal <=> ADP + Pyridoxal phosphate (R00174, EC 2.7.1.35). Catalysed by pyridoxine kinase: DLD99_28690.
  Pyridoxine <=> Pyridoxal. Pyridoxine + Oxygen <=> Pyridoxal + Hydrogen peroxide (R01711, EC 1.4.3.5). Catalysed by pyridoxamine 5'-phosphate oxidase: pdxH.
  Pyridoxine => Pyridoxine phosphate. ATP + Pyridoxine <=> ADP + Pyridoxine phosphate (R01909, EC 2.7.1.35). Catalysed by pyridoxine kinase: DLD99_28690.
  Pyridoxamine phosphate => Pyridoxal phosphate. Pyridoxamine phosphate + H2O + Oxygen <=> Pyridoxal phosphate + Ammonia + Hydrogen peroxide (R00277, EC 1.4.3.5). Catalysed by pyridoxamine 5'-phosphate oxidase: pdxH.
  Pyridoxamine <=> Pyridoxal. Pyridoxamine + H2O + Oxygen <=> Pyridoxal + Ammonia + Hydrogen peroxide (R01710, EC 1.4.3.5). Catalysed by pyridoxamine 5'-phosphate oxidase: pdxH.
  Pyridoxamine => Pyridoxamine phosphate. ATP + Pyridoxamine <=> ADP + Pyridoxamine phosphate (R02493, EC 2.7.1.35). Catalysed by pyridoxine kinase: DLD99_28690.

Modules complete in this genome:
  Pyridoxal phosphate biosynthesis, erythrose-4P => pyridoxal-P (M00124)
